# Chromatin organisation > chromatin structure > structure modulation

Organism: Vaccinium macrocarpon
Source: MapMan bin assignment (PLAZA 5.0)

Chromatin organisation > chromatin structure > structure modulation > regulatory factor (DEK) (2):
vmacro09650, vmacro19138

Identifier: 12.1.4
Parent bin: Chromatin organisation > chromatin structure
Child terms with annotated genes: Chromatin organisation > chromatin structure > structure modulation > regulatory factor (DEK) (2)
